Organism: Schrenkiella parvula
Source: MapMan bin assignment (PLAZA 5.0)

Genes assigned to this bin (1):
- Sp2g22610

MapMan bin: RNA processing > RNA modification > tRNA methylation > TRM8-TRM82 tRNA guanosine-methyltransferase complex > component TRM8
Identifier: 16.5.7.3.1
Parent bin: RNA processing > RNA modification > tRNA methylation > TRM8-TRM82 tRNA guanosine-methyltransferase complex
